Glutathione biosynthesis in Fusarium floridanum

Class: Sulfur metabolism. Proteins placed by automatic annotation (unreviewed entries).

Sub-pathway: glutathione from L-cysteine and L-glutamate
Step 1 of 2: glutamate--cysteine ligase (EC 6.3.2.2). Genes: CEP51_012147 (A0A428QZB9)
  L-cysteine + L-glutamate + ATP = gamma-L-glutamyl-L-cysteine + ADP + phosphate + H(+) [RHEA:13285]
Step 2 of 2: glutathione synthase (EC 6.3.2.3). Genes: CEP51_000733 (A0A428SL21)
  gamma-L-glutamyl-L-cysteine + glycine + ATP = glutathione + ADP + phosphate + H(+) [RHEA:13557]

Not placed at a step:
Other members. Genes: CEP51_013231 (A0A428QF83)
